Organism: Flavobacterium sediminis. Proteins placed by automatic annotation (unreviewed entries).

Sub-pathway: glutaryl-CoA from L-lysine
Step 6 of 6: dihydrolipoyllysine-residue succinyltransferase (EC 2.3.1.61). Genes: DI487_07745 (A0A2U8QV65)
  N(6)-[(R)-dihydrolipoyl]-L-lysyl-[protein] + succinyl-CoA = N(6)-[(R)-S(8)-succinyldihydrolipoyl]-L-lysyl-[protein] + CoA [RHEA:15213]

Pathway: L-lysine degradation via saccharopine pathway (amino-acid degradation) in Flavobacterium sediminis.
